FMN biosynthesis in Pseudoramibacter porci

Class: Cofactor biosynthesis. Proteins placed by automatic annotation (unreviewed entries).

Sub-pathway: FMN from riboflavin (ATP route)
Step 1 of 1: riboflavin kinase (EC 2.7.1.26); FAD synthase (EC 2.7.7.2). Genes: FYJ52_06055 (A0A7X2T9X8)
  riboflavin + ATP = FMN + ADP + H(+) [RHEA:14357]
  FMN + ATP + H(+) = FAD + diphosphate [RHEA:17237]
